# Multi-process regulation > Rop-GTPase regulatory system > guanine nucleotide dissociation inhibitor (RopGDI)

Organism: Triticum turgidum
Source: MapMan bin assignment (PLAZA 5.0)

Genes assigned to this bin (6):
TRITD3Bv1G230790, TRITD6Bv1G165950, TRITD3Av1G240200, TRITD1Bv1G229080, TRITD1Av1G231340, TRITD6Av1G177580

Identifier: 27.4.4
Parent bin: Multi-process regulation > Rop-GTPase regulatory system
